Pathway: colorectal cancer pathway
Species: Chlorocebus sabaeus
Database: Rat Genome Database Pathway Ontology annotations
Description: Colorectal cancer are malignant tumors of the colon and rectum. Both risk factors usually relating to life style such as physical exercise or use of tobacco and genetics contribute to the development of the condition. Mutations in the components of canonical Wnt and Smad-dependent TGF-beta signaling and of DNA mismatch repair pathways  have been associated with the pathogenesis of colorectal cancer pathway.
Identifier: PW:0000612
Parent terms: is a gastrointestinal cancer pathway
Evidence codes: ISO sequence orthology

Genes annotated directly (18):
- SMAD2 (SMAD family member 2): ISO PMID:17613544
- PMS2 (PMS1 homolog 2, mismatch repair system component): ISO PMID:11900875
- TGFBR2 (transforming growth factor beta receptor 2): ISO PMID:17613544
- AXIN1 (axin 1): ISO PMID:18432252
- APC (APC regulator of WNT signaling pathway): ISO PMID:18432252
- AXIN2 (axin 2): ISO PMID:18432252
- MSH2 (mutS homolog 2): ISO PMID:11900875
- CTNNB1 (catenin beta 1): ISO PMID:18432252
- MSH6 (mutS homolog 6): ISO PMID:11900875
- SMAD4 (SMAD family member 4): ISO PMID:17613544
- MLH1 (mutL homolog 1): ISO PMID:11900875
- BRAF (B-Raf proto-oncogene, serine/threonine kinase): ISO PMID:18098337
- SMAD3 (SMAD family member 3): ISO PMID:17613544
- PMS1 (PMS1 homolog 1, mismatch repair system component): ISO PMID:11900875
- KRAS (KRAS proto-oncogene, GTPase): ISO PMID:16112461
- TGFB1 (transforming growth factor beta 1): ISO PMID:17613544
- SMAD7 (SMAD family member 7): ISO PMID:18662538
- TGFBR1 (transforming growth factor beta receptor 1): ISO PMID:17613544
